Pathway: Porphyrin metabolism - Pseudomonas alloputida
KEGG pathway pald00860
Organism: Pseudomonas alloputida (Prokaryotes > Bacteria > other Gammaproteobacteria > Pseudomonas)
Genes are placed on KEGG's reference pathway by orthology. The organism may not use every step.
Class: Metabolism > Metabolism of cofactors and vitamins

Porphyrins are a group of chemical compounds with the backbone ring structure consisting of four linked pyrrole units. Metal complexes of porphyrins, as well as those of corrinoids with the one-carbon shorter ring structure, play important biological roles. They include iron-containing heme, magnesium-containing chlorophyll, nickel-containing coenzyme F430 and cobalt-containing cobamide (such as vitamin B12 coenzyme) as shown in this map.

## Heme biosynthesis, plants and bacteria, glutamate => heme (module M00121, complete in this genome)
1) L-Glutamate => L-Glutamyl-tRNA(Glu). tRNA(Glu) + L-Glutamate + ATP <=> L-Glutamyl-tRNA(Glu) + Diphosphate + AMP (R05578, EC 6.1.1.17). Catalysed by glutamyl-tRNA synthetase: gltX (LU682_021175).
2) L-Glutamyl-tRNA(Glu) => (S)-4-Amino-5-oxopentanoate. L-Glutamyl-tRNA(Glu) + NADPH + H+ <=> (S)-4-Amino-5-oxopentanoate + tRNA(Glu) + NADP+ (R04109, EC 1.2.1.70). Catalysed by glutamyl-tRNA reductase: hemA (LU682_003980).
3) (S)-4-Amino-5-oxopentanoate => 5-Aminolevulinate. 5-Aminolevulinate <=> (S)-4-Amino-5-oxopentanoate (R02272, EC 5.4.3.8). Catalysed by glutamate-1-semialdehyde 2,1-aminomutase: hemL (LU682_026110).
4) 5-Aminolevulinate => Porphobilinogen. 2 5-Aminolevulinate <=> Porphobilinogen + 2 H2O (R00036, EC 4.2.1.24). Catalysed by porphobilinogen synthase: hemB (LU682_013410), hemB (LU682_016075).
5) Porphobilinogen => Hydroxymethylbilane. 4 Porphobilinogen + H2O <=> Hydroxymethylbilane + 4 Ammonia (R00084, EC 2.5.1.61). Catalysed by hydroxymethylbilane synthase: hemC (LU682_000775).
6) Hydroxymethylbilane => Uroporphyrinogen III. Hydroxymethylbilane <=> Uroporphyrinogen III + H2O (R03165, EC 4.2.1.75). Catalysed by uroporphyrinogen-III synthase: LU682_000780.
7) Uroporphyrinogen III => Coproporphyrinogen III. Uroporphyrinogen III <=> Coproporphyrinogen III + 4 CO2 (R03197, EC 4.1.1.37). Catalysed by uroporphyrinogen decarboxylase: hemE (LU682_027595).
8) Coproporphyrinogen III => Protoporphyrinogen IX. Coproporphyrinogen III + Oxygen <=> Protoporphyrinogen IX + 2 CO2 + 2 H2O (R03220, EC 1.3.3.3). Catalysed by coproporphyrinogen III oxidase: hemF (LU682_000150). Alternatively: Coproporphyrinogen III + 2 S-Adenosyl-L-methionine <=> Protoporphyrinogen IX + 2 CO2 + 2 L-Methionine + 2 5'-Deoxyadenosine (R06895, EC 1.3.98.3). Catalysed by oxygen-independent coproporphyrinogen III oxidase: hemN (LU682_008770).
9) Protoporphyrinogen IX => Protoporphyrin. Protoporphyrinogen IX + 3 Acceptor <=> Protoporphyrin + 3 Reduced acceptor (R12605, EC 1.3.99.-). Catalysed by protoporphyrinogen IX oxidase: hemJ (LU682_002165).
10) Protoporphyrin => Heme. Protoporphyrin + Fe2+ <=> Heme + 2 H+ (R00310, EC 4.98.1.1). Catalysed by protoporphyrin/coproporphyrin ferrochelatase: hemH (LU682_004040).

## Cobalamin biosynthesis, cobyrinate a,c-diamide => cobalamin (module M00122, complete in this genome)
1) Cob(II)yrinate a,c diamide => Adenosyl cobyrinate a,c diamide. 2 ATP + 2 Cob(II)yrinate a,c diamide + [Reduced NADPH---hemoprotein reductase] <=> 2 Triphosphate + 2 Adenosyl cobyrinate a,c diamide + [Oxidized NADPH---hemoprotein reductase] (R12184, EC 2.5.1.17). Catalysed by cob(I)alamin adenosyltransferase: LU682_024640; cob(I)alamin adenosyltransferase: cobO (LU682_022810).
2) Adenosyl cobyrinate a,c diamide => Adenosyl cobyrinate hexaamide. Adenosyl cobyrinate a,c diamide + 4 L-Glutamine + 4 ATP + 4 H2O <=> Adenosyl cobyrinate hexaamide + 4 L-Glutamate + 4 Orthophosphate + 4 ADP (R05225, EC 6.3.5.10). Catalysed by adenosylcobyric acid synthase: LU682_022785.
3) Adenosyl cobyrinate hexaamide => Adenosyl cobinamide. ATP + Adenosyl cobyrinate hexaamide + (R)-1-Aminopropan-2-ol <=> ADP + Orthophosphate + Adenosyl cobinamide (R07302, EC 6.3.1.10). Catalysed by cobalamin biosynthesis protein CobC: cobD (LU682_022790); adenosylcobinamide-phosphate synthase: cbiB (LU682_022795).
4) Adenosyl cobinamide => Adenosyl cobinamide phosphate. Adenosyl cobinamide + ATP <=> Adenosyl cobinamide phosphate + ADP (R05221, EC 2.7.1.156). Catalysed by adenosylcobinamide kinase / adenosylcobinamide-phosphate guanylyltransferase: cobU (LU682_022780). Alternatively: Adenosyl cobinamide + GTP <=> Adenosyl cobinamide phosphate + GDP (R06558, EC 2.7.1.156). Catalysed by adenosylcobinamide kinase / adenosylcobinamide-phosphate guanylyltransferase: cobU.
- Alternative to steps 3-4: Adenosyl cobyrinate hexaamide => Adenosyl cobinamide phosphate. Adenosyl cobyrinate hexaamide + D-1-Aminopropan-2-ol O-phosphate + ATP <=> Adenosyl cobinamide phosphate + ADP + Orthophosphate (R06529, EC 6.3.1.10). Catalysed by cobalamin biosynthesis protein CobC: cobD; adenosylcobinamide-phosphate synthase: cbiB.
5) Adenosyl cobinamide phosphate => Adenosine-GDP-cobinamide. Adenosyl cobinamide phosphate + GTP <=> Adenosine-GDP-cobinamide + Diphosphate (R05222, EC 2.7.7.62). Catalysed by adenosylcobinamide kinase / adenosylcobinamide-phosphate guanylyltransferase: cobU.
6) New starting compound: Dimethylbenzimidazole => N1-(5-Phospho-alpha-D-ribosyl)-5,6-dimethylbenzimidazole. Nicotinate D-ribonucleotide + Dimethylbenzimidazole <=> Nicotinate + N1-(5-Phospho-alpha-D-ribosyl)-5,6-dimethylbenzimidazole + H+ (R04148, EC 2.4.2.21). Catalysed by nicotinate-nucleotide--dimethylbenzimidazole phosphoribosyltransferase: cobT (LU682_022775).
7) N1-(5-Phospho-alpha-D-ribosyl)-5,6-dimethylbenzimidazole => alpha-Ribazole. N1-(5-Phospho-alpha-D-ribosyl)-5,6-dimethylbenzimidazole + H2O <=> alpha-Ribazole + Orthophosphate (R04594, EC 3.1.3.73). Catalysed by alpha-ribazole phosphatase: cobC (LU682_022770).
8) Adenosine-GDP-cobinamide + alpha-Ribazole => Cobamide coenzyme. Cobamide coenzyme + GMP <=> Adenosine-GDP-cobinamide + alpha-Ribazole (R05223, EC 2.7.8.26). Catalysed by adenosylcobinamide-GDP ribazoletransferase: LU682_022765.

## Siroheme biosynthesis, glutamyl-tRNA => siroheme (module M00846, complete in this genome)
1) L-Glutamyl-tRNA(Glu) => (S)-4-Amino-5-oxopentanoate. Reaction R04109 (hemA), as in step 2 of module M00121.
2) (S)-4-Amino-5-oxopentanoate => 5-Aminolevulinate. Reaction R02272 (hemL), as in step 3 of module M00121.
3) 5-Aminolevulinate => Porphobilinogen. Reaction R00036 (hemB), as in step 4 of module M00121.
4) Porphobilinogen => Hydroxymethylbilane. Reaction R00084 (hemC), as in step 5 of module M00121.
5) Hydroxymethylbilane => Uroporphyrinogen III. Reaction R03165 (LU682_000780), as in step 6 of module M00121.
6) Uroporphyrinogen III => Precorrin 2. 2 S-Adenosyl-L-methionine + Uroporphyrinogen III <=> 2 S-Adenosyl-L-homocysteine + Precorrin 2 (R03194, EC 2.1.1.107). Catalysed by uroporphyrin-III C-methyltransferase / precorrin-2 dehydrogenase / sirohydrochlorin ferrochelatase: cysG (LU682_010045); uroporphyrin-III C-methyltransferase: cobA (LU682_020550); uroporphyrin-III C-methyltransferase: LU682_000785.
7) Precorrin 2 => Sirohydrochlorin. Precorrin 2 + NAD+ <=> Sirohydrochlorin + NADH + H+ (R03947, EC 1.3.1.76). Catalysed by uroporphyrin-III C-methyltransferase / precorrin-2 dehydrogenase / sirohydrochlorin ferrochelatase: cysG.
8) Sirohydrochlorin => Siroheme. Siroheme + 2 H+ <=> Fe2+ + Sirohydrochlorin (R02864, EC 4.99.1.4). Catalysed by uroporphyrin-III C-methyltransferase / precorrin-2 dehydrogenase / sirohydrochlorin ferrochelatase: cysG.

## Cobalamin biosynthesis, anaerobic, uroporphyrinogen III => sirohydrochlorin => cobyrinate a,c-diamide (module M00924, partly present)
1) Uroporphyrinogen III => Precorrin 2. Reaction R03194 (cysG, cobA, LU682_000785), as in step 6 of module M00846.
2) Precorrin 2 => Sirohydrochlorin. Reaction R03947 (cysG), as in step 7 of module M00846.
3) Sirohydrochlorin => Cobalt-sirohydrochlorin. Reaction R05807. No gene is listed for this step.
4) Cobalt-sirohydrochlorin => Cobalt-factor III. Cobalt-sirohydrochlorin + S-Adenosyl-L-methionine <=> Cobalt-factor III + S-Adenosyl-L-homocysteine (R05808, EC 2.1.1.151). Catalysed by precorrin-2/cobalt-factor-2 C20-methyltransferase: LU682_026335.
5) Cobalt-factor III => Cobalt-precorrin 4. S-Adenosyl-L-methionine + Cobalt-factor III + Reduced acceptor <=> S-Adenosyl-L-homocysteine + Cobalt-precorrin 4 + Acceptor (R11580, EC 2.1.1.272). Catalysed by cobalt-precorrin 5A hydrolase / cobalt-factor III methyltransferase / precorrin-3B C17-methyltransferase: cobJ (LU682_026330).
6) Cobalt-precorrin 4 => Cobalt-precorrin 5A. Cobalt-precorrin 4 + S-Adenosyl-L-methionine <=> Cobalt-precorrin 5A + S-Adenosyl-L-homocysteine (R05810, EC 2.1.1.271). Catalysed by precorrin-4/cobalt-precorrin-4 C11-methyltransferase: cobM (LU682_012965).
7) Cobalt-precorrin 5A => Cobalt-precorrin 5B. Cobalt-precorrin 5A + H2O <=> Cobalt-precorrin 5B + Acetaldehyde (R07772, EC 3.7.1.12). Catalysed by cobalt-precorrin 5A hydrolase: LU682_012970; cobalt-precorrin 5A hydrolase / cobalt-factor III methyltransferase / precorrin-3B C17-methyltransferase: cobJ.
8) Cobalt-precorrin 5B => Cobalt-precorrin 6. Cobalt-precorrin 5B + S-Adenosyl-L-methionine <=> Cobalt-precorrin 6 + S-Adenosyl-L-homocysteine (R07773, EC 2.1.1.195). Catalysed by cobalt-precorrin-5B (C1)-methyltransferase: LU682_026355.
9) Cobalt-precorrin 6 => Cobalt-dihydro-precorrin 6. Cobalt-precorrin 6 + NADH + H+ <=> Cobalt-dihydro-precorrin 6 + NAD+ (R05812, EC 1.3.1.106). Catalysed by precorrin-6A/cobalt-precorrin-6A reductase: LU682_026360.
10) Cobalt-dihydro-precorrin 6 => Cobalt-precorrin 7. Cobalt-dihydro-precorrin 6 + S-Adenosyl-L-methionine <=> Cobalt-precorrin 7 + S-Adenosyl-L-homocysteine + CO2 (R07774, EC 2.1.1.196). Catalysed by precorrin-6B C5,15-methyltransferase / cobalt-precorrin-6B C5,C15-methyltransferase: LU682_026350.
11) Cobalt-precorrin 7 => Cobalt-precorrin 8. Cobalt-precorrin 7 + S-Adenosyl-L-methionine <=> Cobalt-precorrin 8 + S-Adenosyl-L-homocysteine (R07775, EC 2.1.1.289). Catalysed by precorrin-6B C5,15-methyltransferase / cobalt-precorrin-6B C5,C15-methyltransferase: LU682_026350.
12) Cobalt-precorrin 8 <=> Cobyrinate (R05814, EC 5.4.99.60). Catalysed by precorrin-8X/cobalt-precorrin-8 methylmutase: LU682_026340.
13) Cobyrinate => Cob(II)yrinate a,c diamide. Cobyrinate + 2 L-Glutamine + 2 ATP + 2 H2O <=> Cob(II)yrinate a,c diamide + 2 L-Glutamate + 2 ADP + 2 Orthophosphate (R05815, EC 6.3.5.11). Catalysed by cobyrinic acid a,c-diamide synthase: LU682_022805.

## Cobalamin biosynthesis, aerobic, uroporphyrinogen III => precorrin 2 => cobyrinate a,c-diamide (module M00925, partly present)
1) Uroporphyrinogen III => Precorrin 2. Reaction R03194 (cysG, cobA, LU682_000785), as in step 6 of module M00846.
2) Precorrin 2 => Precorrin 3A. S-Adenosyl-L-methionine + Precorrin 2 <=> S-Adenosyl-L-homocysteine + Precorrin 3A + H+ (R03948, EC 2.1.1.130). Catalysed by precorrin-2/cobalt-factor-2 C20-methyltransferase: LU682_026335.
3) Precorrin 3A => Precorrin 3B. Precorrin 3A + Oxygen + NADH + H+ <=> Precorrin 3B + NAD+ + H2O (R05217, EC 1.14.13.83). Catalysed by precorrin-3B synthase: cobG (LU682_026345).
4) Precorrin 3B => Precorrin 4. S-Adenosyl-L-methionine + Precorrin 3B <=> S-Adenosyl-L-homocysteine + Precorrin 4 (R05180, EC 2.1.1.131). Catalysed by cobalt-precorrin 5A hydrolase / cobalt-factor III methyltransferase / precorrin-3B C17-methyltransferase: cobJ.
5) Precorrin 4 => Precorrin 5. S-Adenosyl-L-methionine + Precorrin 4 <=> S-Adenosyl-L-homocysteine + Precorrin 5 (R05181, EC 2.1.1.133). Catalysed by precorrin-4/cobalt-precorrin-4 C11-methyltransferase: cobM.
6) Precorrin 5 => Precorrin 6X. Precorrin 6X + Acetate + S-Adenosyl-L-homocysteine <=> Precorrin 5 + S-Adenosyl-L-methionine + H2O (R05219, EC 2.1.1.152). Catalysed by precorrin-6A synthase: cobF (LU682_011370).
7) Precorrin 6X => Precorrin 6Y. Precorrin 6Y + NADP+ <=> Precorrin 6X + NADPH + H+ (R05150, EC 1.3.1.54). Catalysed by precorrin-6A/cobalt-precorrin-6A reductase: LU682_026360.
8) Precorrin 6Y => Precorrin 8X. 2 S-Adenosyl-L-methionine + Precorrin 6Y <=> 2 S-Adenosyl-L-homocysteine + Precorrin 8X + CO2 (R05149, EC 2.1.1.132). Catalysed by precorrin-6B C5,15-methyltransferase / cobalt-precorrin-6B C5,C15-methyltransferase: LU682_026350.
9) Precorrin 8X <=> Hydrogenobyrinate (R05177, EC 5.4.99.61). Catalysed by precorrin-8X/cobalt-precorrin-8 methylmutase: LU682_026340.
10) Hydrogenobyrinate => Hydrogenobyrinate a,c diamide. Hydrogenobyrinate + 2 L-Glutamine + 2 ATP + 2 H2O <=> Hydrogenobyrinate a,c diamide + 2 Orthophosphate + 2 L-Glutamate + 2 ADP (R05224, EC 6.3.5.9). Catalysed by cobyrinic acid a,c-diamide synthase: LU682_022805.
11) Hydrogenobyrinate a,c diamide => Cob(II)yrinate a,c diamide. Hydrogenobyrinate a,c diamide + Cobalt ion + ATP + H2O <=> Cob(II)yrinate a,c diamide + Orthophosphate + ADP + H+ (R05227, EC 6.6.1.2). Catalysed by cobaltochelatase CobN: cobN (LU682_012480).

## Further reactions
- Coproporphyrin III => Fe-coproporphyrin III. Fe-coproporphyrin III + 2 H+ <=> Coproporphyrin III + Fe2+ (R11329, EC 4.99.1.9). Catalysed by protoporphyrin/coproporphyrin ferrochelatase: hemH.
- Cob(I)yrinate a,c diamide => Adenosyl cobyrinate a,c diamide. Cob(I)yrinate a,c diamide + ATP <=> Adenosyl cobyrinate a,c diamide + Triphosphate (R05220, EC 2.5.1.17). Catalysed by cob(I)alamin adenosyltransferase: LU682_024640; cob(I)alamin adenosyltransferase: cobO.
- Uroporphyrinogen I => Coproporphyrinogen I. Uroporphyrinogen I <=> Coproporphyrinogen I + 4 CO2 (R04972, EC 4.1.1.37). Catalysed by uroporphyrinogen decarboxylase: hemE.
- Protoporphyrin => Magnesium protoporphyrin. ATP + Protoporphyrin + Magnesium cation + H2O <=> ADP + Orthophosphate + Magnesium protoporphyrin + 2 H+ (R03877, EC 6.6.1.1). Catalysed by magnesium chelatase subunit I: LU682_012485.
- Fe2+ => Fe3+. Oxygen + 4 Fe2+ + 4 H+ <=> 4 Fe3+ + 2 H2O (R00078, EC 1.16.3.1). Catalysed by bacterioferritin: LU682_026485, bfr (LU682_002455), bfr (LU682_005725).
- Heme => Heme O. Heme + H2O + trans,trans-Farnesyl diphosphate <=> Heme O + Diphosphate (R07411, EC 2.5.1.141). Catalysed by heme o synthase: cyoE (LU682_000335), cyoE (LU682_004385).
- Heme O => Heme A. Heme O + H2O + 2 Acceptor <=> Heme A + 2 Reduced acceptor (R07412, EC 1.17.99.9). Catalysed by heme a synthase: LU682_000330.
- Heme => Biliverdin-IX-delta + Fe2+. Heme + 3 Reduced acceptor + 3 Oxygen <=> Biliverdin-IX-delta + CO + Fe2+ + 3 Acceptor + 3 H2O (R11816, EC 1.14.99.58). Catalysed by heme oxygenase (biliverdin-IX-beta and delta-forming): LU682_005335, LU682_017715; heme oxygenase (biliverdin-IX-beta and delta-forming): LU682_024595.
- Heme => Biliverdin-IX-beta + Fe2+. Heme + 3 Reduced acceptor + 3 Oxygen <=> Biliverdin-IX-beta + CO + Fe2+ + 3 Acceptor + 3 H2O (R11817, EC 1.14.99.58). Catalysed by heme oxygenase (biliverdin-IX-beta and delta-forming): LU682_005335, LU682_017715; heme oxygenase (biliverdin-IX-beta and delta-forming): LU682_024595.
- Cob(I)alamin => Cobamide coenzyme. ATP + Cob(I)alamin <=> Triphosphate + Cobamide coenzyme (R01492, EC 2.5.1.17). Catalysed by cob(I)alamin adenosyltransferase: LU682_024640; cob(I)alamin adenosyltransferase: cobO.
- Cobinamide => Adenosyl cobinamide. ATP + Cobinamide <=> Triphosphate + Adenosyl cobinamide (R07268, EC 2.5.1.17). Catalysed by cob(I)alamin adenosyltransferase: LU682_024640; cob(I)alamin adenosyltransferase: cobO.

## Compounds on the reference map, across all species
L-Glutamate; Heme; Glycine; L-Threonine; Cobamide coenzyme; 5-Aminolevulinate; Bilirubin; Biliverdin; Cytochrome c; Cob(II)alamin; Siroheme; Cob(I)alamin; Porphobilinogen; Aquacob(III)alamin; Hydroxymethylbilane; Uroporphyrinogen III; Protoporphyrinogen IX; Hemoglobin; Chlorophyllide; Protoporphyrin; Precorrin 2; Uroporphyrin III; 4,5-Dioxopentanoate; Cyanocobalamin; Protochlorophyllide; L-Glutamyl-tRNA(Glu); Transferrin[Fe(II)]2; Dimethylbenzimidazole; Transferrin[Fe(III)]2; (R)-1-Aminopropan-2-ol; Coproporphyrinogen III; Aminoimidazole ribotide; Magnesium protoporphyrin; (S)-4-Amino-5-oxopentanoate; D-1-Aminopropan-2-ol O-phosphate; Magnesium protoporphyrin monomethyl ester; N1-(5-Phospho-alpha-D-ribosyl)-5,6-dimethylbenzimidazole; Chlorophyll a; Chlorophyll b; Uroporphyrinogen I; Uroporphyrin I; Coproporphyrinogen I; Coproporphyrin I; Coproporphyrin III; Precorrin 3A; Cobyrinate; Cobinamide; alpha-Ribazole; Coenzyme F430; Sirohydrochlorin; Apoferritin; Apotransferrin; Oxyhemoglobin; Myoglobin; Cytochrome a; Catalase; Peroxidase; (3Z)-Phycocyanobilin; Bilirubin beta-diglucuronide; L-Urobilinogen; I-Urobilinogen; D-Urobilinogen; L-Urobilin; Urobilin; D-Urobilin; Pheophytin a; Bacteriopheophytin; (3Z)-Phycoerythrobilin; (3Z)-Phytochromobilin; Precorrin 6Y; Precorrin 6X; Hydrogenobyrinate; Precorrin 3B; Precorrin 4; Precorrin 8X; Precorrin 5; Hydrogenobyrinate a,c diamide; Cob(II)yrinate a,c diamide; Cob(I)yrinate a,c diamide; Adenosyl cobyrinate a,c diamide; Adenosyl cobyrinate hexaamide; Adenosyl cobinamide; Adenosyl cobinamide phosphate; Adenosine-GDP-cobinamide; Bacteriochlorophyll a; Bacteriochlorophyll b; Cobalt-sirohydrochlorin; Cobalt-precorrin 4; Cobalt-precorrin 6; Cobalt-dihydro-precorrin 6; Cobalt-precorrin 8; 15,16-Dihydrobiliverdin; 13(1)-Hydroxy-magnesium-protoporphyrin IX 13-monomethyl ester; 13(1)-Oxo-magnesium-protoporphyrin IX 13-monomethyl ester; Divinylprotochlorophyllide; Divinyl chlorophyllide a; Divinylchlorophyll a; Zn-Bacteriochlorophyll a; L-Threonine O-3-phosphate; Fe2+; Fe3+; Heme A; Heme O; Cobalt-precorrin 5A; Cobalt-precorrin 5B; Cobalt-precorrin 7; 7(1)-Hydroxychlorophyllide a; Chlorophyllide b; Cobalt-factor III; Pheophorbide a; Red chlorophyll catabolite; Pyropheophorbide a; Primary fluorescent chlorophyll catabolite; 7(1)-Hydroxychlorophyll a; 3-Vinylbacteriochlorophyllide a; 3-Hydroxyethylbacteriochlorophyllide a; 3-Hydroxyethylchlorophyllide a; Bacteriochlorophyllide a; Bacteriochlorophyllide b; 8-Ethyl-12-methyl-3-vinylbacteriochlorophyllide d; Bacteriochlorophyllide d; Bacteriochlorophyllide c; Bacteriochlorophyll d; Bacteriochlorophyll c; Ferritin; 5-Oxo-delta-bilirubin; Geranylgeranyl bacteriochlorophyllide a; Fe-coproporphyrin III; 8,12-Diethyl-3-vinylbacteriochlorophyllide d; 12-Ethyl-8-propyl-3-vinylbacteriochlorophyllide d; 12-Ethyl-8-isobutyl-3-vinylbacteriochlorophyllide d; 8-Ethyl-12-methylbacteriochlorophyllide d; 8,12-Diethylbacteriochlorophyllide d; 12-Ethyl-8-propylbacteriochlorophyllide d; 12-Ethyl-8-isobutylbacteriochlorophyllide d; Geranylgeranyl bacteriochlorophyllide b; Nickel-sirohydrochlorin; Nickel-sirohydrochlorin a,c-diamide; 15,17(3)-Seco-F430-17(3)-acid; Bacteriochlorophyllide e; Biliverdin-IX-delta; Biliverdin-IX-beta; 5-Hydroxybenzimidazole; 12,18-Didecarboxysiroheme; Dihydro-heme d1; Heme d1; 5-Methoxybenzimidazole; 5-Methoxy-6-methylbenzimidazole

## Modules complete in this genome
- Heme biosynthesis, plants and bacteria, glutamate => heme (M00121)
- Cobalamin biosynthesis, cobyrinate a,c-diamide => cobalamin (M00122)
- Siroheme biosynthesis, glutamyl-tRNA => siroheme (M00846)

## Related pathways
- Purine metabolism; Alanine, aspartate and glutamate metabolism; Glycine, serine and threonine metabolism; Riboflavin metabolism
